L-leucine biosynthesis in Duganella aquatilis

Class: Amino-acid biosynthesis. Proteins placed by automatic annotation (unreviewed entries).

Sub-pathway: L-leucine from 3-methyl-2-oxobutanoate
Step 1 of 4: 2-isopropylmalate synthase (EC 2.3.3.13). Genes: leuA (GJ698_24210, A0A844D283), leuA (GJ698_28750, A0A844DF22)
  3-methyl-2-oxobutanoate + acetyl-CoA + H2O = (2S)-2-isopropylmalate + CoA + H(+) [RHEA:21524]
Step 2 of 4: 3-isopropylmalate dehydratase (EC 4.2.1.33). Genes: leuC (GJ698_14840, A0A844DC33), leuD (GJ698_14835, A0A844DCP9), leuC (GJ698_27315, A0A844DFJ1), leuD (GJ698_27305, A0A844DH86)
  (2R,3S)-3-isopropylmalate = (2S)-2-isopropylmalate [RHEA:32287]
Step 3 of 4: 3-isopropylmalate dehydrogenase (EC 1.1.1.85). Genes: leuB (GJ698_27300, A0A844D4J4)
  (2R,3S)-3-isopropylmalate + NAD(+) = 4-methyl-2-oxopentanoate + CO2 + NADH [RHEA:32271]
